# Phytohormone action > salicylic acid > biosynthesis > isochorismate synthase

Organism: Oryza sativa ssp. indica
Source: MapMan bin assignment (PLAZA 5.0)

Genes assigned to this bin (1):
- OsR498G0917247300.01

Identifier: 11.8.1.1
Parent bin: Phytohormone action > salicylic acid > biosynthesis
